A KEGG organism pathway
Organism: Candidatus Micrarchaeum sp. A_DKE (Prokaryotes > Archaea > Microcaldota > Micrarchaeum)
The steps and any description are KEGG's general ones. This genome's genes are matched to them by orthology.
Only part of this genome's gene assignments is listed here.

Genes
  rpoA1_2 (Micr_00852): DNA-directed RNA polymerase subunit A' [K03041; EC 2.7.7.6]
  rpoA2_2 (Micr_00851): DNA-directed RNA polymerase subunit A'' [K03042; EC 2.7.7.6]
  rpoB2 (Micr_00854): DNA-directed RNA polymerase subunit B'' [K03045; EC 2.7.7.6]
  rpoD_2 (Micr_01026): DNA-directed RNA polymerase subunit D [K03047; EC 2.7.7.6]
  rpoE1_2 (Micr_00944): DNA-directed RNA polymerase subunit E' [K03049; EC 2.7.7.6]
  Micr_00848: DNA-directed RNA polymerase subunit F [K03051; EC 2.7.7.6]
  rpoH_2 (Micr_00855): DNA-directed RNA polymerase subunit H [K03053; EC 2.7.7.6]
  rpoK_2 (Micr_01054): DNA-directed RNA polymerase subunit K [K03055; EC 2.7.7.6]
  Micr_00231: DNA-directed RNA polymerase subunit L [K03056; EC 2.7.7.6]
  rpoN_2 (Micr_01022): DNA-directed RNA polymerase subunit N [K03058; EC 2.7.7.6]
  Micr_00187: DNA-directed RNA polymerase subunit P [K03059; EC 2.7.7.6]
  rpoB1_2 (Micr_00853): DNA-directed RNA polymerase subunit B' [K13798; EC 2.7.7.6]

The pathway described above: RNA polymerase - Candidatus Micrarchaeum sp. A_DKE
KEGG pathway miy03020
Class: Genetic Information Processing > Transcription
